Pathway: Nucleotide excision repair - Helicobacter mastomyrinus
KEGG pathway hmy03420
Organism: Helicobacter mastomyrinus (Prokaryotes > Bacteria > Campylobacterota > Helicobacter)
Projected from a reference pathway through KEGG orthologs, so not all of it need apply to this organism.
Only part of this genome's gene assignments is listed here.
Class: Genetic Information Processing > Replication and repair

Genes:
- ligA (V3I05_10335): DNA ligase (NAD+) [K01972; EC 6.5.1.2]
- uvrA (V3I05_09020): excinuclease ABC subunit A [K03701]
- uvrB (V3I05_07235): excinuclease ABC subunit B [K03702]
- uvrC (V3I05_10055): excinuclease ABC subunit C [K03703]
- mfd (V3I05_07135): transcription-repair coupling factor (superfamily II helicase) [K03723; EC 5.6.2.4]
